One subsystem of EMBL GEMs Oceanicella actignis CGMCC 1 10808, a genome-scale metabolic model of Oceanicella actignis CGMCC 1 10808: 5 reactions and 3 genes.
The model file names no subsystems; reactions are grouped by the subsystem or pathway that their identifiers have in BiGG, VMH, KEGG or MetaCyc, so a group may be only a fragment of its pathway.

- ATP + Deamino-NAD+ + L-Glutamine + H2O -> AMP + L-Glutamate + H+ + NAD+ + Diphosphate in the cytosol. Nicotinate-mononucleotide adenylyltransferase (EC 6.3.5.1), encoded by WP_072746081.1.
- H2O + NMN -> Phosphate + N Ribosylnicotinamide C11H15N2O5 in the cytosol. Nicotinamide ribonucleotide phosphohydrolase (EC 3.1.3.5), encoded by WP_072746194.1.
- Phosphate + N Ribosylnicotinamide C11H15N2O5 <-> H+ + Nicotinamide + Alpha-D-Ribose 1-phosphate in the cytosol. Purine nucleoside phosphorylase (EC 2.4.2.1), encoded by WP_072747040.1.
- H+ + Nicotinate + Alpha-D-Ribose 1-phosphate -> Phosphate + Nicotinate D-ribonucleoside in the cytosol. Nucleotide phosphatase (EC 2.4.2.1), encoded by WP_072747040.1.
- ATP + Nicotinate D-ribonucleoside -> ADP + H+ + Nicotinate D-ribonucleotide in the cytosol. Nicotinate D-ribonucleotide synthase (ATP) (EC 2.7.1.173), encoded by WP_072746194.1.

Genes: WP_072746081.1, WP_072746194.1, WP_072747040.1

Subsystem: NAD Metabolism